L-serine biosynthesis in Penicillium rubens Wisconsin 54-1255

Class: Amino-acid biosynthesis. Proteins placed by automatic annotation (unreviewed entries).

Sub-pathway: L-serine from 3-phospho-D-glycerate
Step 1 of 3: phosphoglycerate dehydrogenase (EC 1.1.1.95). Genes: Pc12g10550 (B6H0R3)
  (2R)-3-phosphoglycerate + NAD(+) = 3-phosphooxypyruvate + NADH + H(+) [RHEA:12641]
Step 1 of 3: phosphoglycerate dehydrogenase (EC 1.1.1.95); 2-oxoglutarate reductase (EC 1.1.1.399). Genes: Pc20g00530 (B6HFP1)
  (2R)-3-phosphoglycerate + NAD(+) = 3-phosphooxypyruvate + NADH + H(+) [RHEA:12641]
  (R)-2-hydroxyglutarate + NAD(+) = 2-oxoglutarate + NADH + H(+) [RHEA:49612]
Step 2 of 3: phosphoserine transaminase (EC 2.6.1.52). Genes: Pc12g04370 (B6GXM1)
  O-phospho-L-serine + 2-oxoglutarate = 3-phosphooxypyruvate + L-glutamate [RHEA:14329]
  4-(phosphooxy)-L-threonine + 2-oxoglutarate = (R)-3-hydroxy-2-oxo-4-phosphooxybutanoate + L-glutamate [RHEA:16573]

Not placed at a step:
Other members. Genes: Pc20g03210 (B6HFQ2)
